Selenocysteinyl-tRNA(Sec) biosynthesis in Ustilago hordei

Class: Aminoacyl-tRNA biosynthesis. Proteins placed by automatic annotation (unreviewed entries).

Other members. Genes: UHOR_01299 (I2G735)
